EMBL GEMs Leptospira wolffii serovar Khorat str Khorat H2: Lysine biosynthesis
Organism: Leptospira wolffii serovar Khorat str Khorat H2
3 reactions and 1 gene.
The model file names no subsystems; reactions are grouped by the subsystem or pathway that their identifiers have in BiGG, VMH, KEGG or MetaCyc, so a group may be only a fragment of its pathway.

- Acetyl-CoA + H2O + 2,3,4,5-Tetrahydrodipicolinate → CoA + N-Acetyl-L-2-amino-6-oxopimelate in the cytosol. L-2,3,4,5-tetrahydrodipicolinate N2-acetyltransferase (EC 2.3.1.89), no gene assigned.
- L-Glutamate + N-Acetyl-L-2-amino-6-oxopimelate ⇌ 2-Oxoglutarate + N6-Acetyl-LL-2,6-diaminoheptanedioate in the cytosol. E N-acetyl-L,L-diaminopimelate aminotransferase (EC 2.6.1.-), encoded by WP_016544691.1.
- H2O + N6-Acetyl-LL-2,6-diaminoheptanedioate ⇌ LL-2,6-Diaminoheptanedioate + Acetate in the cytosol. N-acetyl-L,L-diaminopimelate deacetylase (EC 3.5.1.47), no gene assigned.